Organism: Lupinus albus
Source: MapMan bin assignment (PLAZA 5.0)

Global genome (4):
Lalb_Chr04g0251361, Lalb_Chr07g0185651, Lalb_Chr09g0323161, Lalb_Chr17g0345061

Transcription-coupled (8):
Lalb_Chr11g0062871, Lalb_Chr04g0249851, Lalb_Chr02g0150851, Lalb_Chr21g0312731, Lalb_Chr02g0152571, Lalb_Chr10g0105751, Lalb_Chr18g0044491, Lalb_Chr17g0347371

Multi-functional TFIIh complex (17):
Lalb_Chr05g0215351, Lalb_Chr24g0398001, Lalb_Chr06g0169761, Lalb_Chr16g0390181, Lalb_Chr16g0380631, Lalb_Chr14g0365721, Lalb_Chr01g0009611, Lalb_Chr23g0270981, Lalb_Chr18g0049811, Lalb_Chr02g0155631, Lalb_Chr05g0222151, Lalb_Chr14g0370801, Lalb_Chr22g0357551, Lalb_Chr22g0353311, Lalb_Chr05g0224631, Lalb_Chr16g0383691, Lalb_Chr06g0169751

XPF-ERCC1 endonuclease complex (2):
Lalb_Chr09g0324141 Lalb_Chr02g0148341

Endonuclease (1):
Lalb_Chr10g0093441

MapMan bin: DNA damage response > nucleotide excision repair (NER)
Identifier: 14.6
Parent bin: DNA damage response
Child terms with annotated genes: DNA damage response > nucleotide excision repair (NER) > global genome nucleotide excision repair (GG-NER) (4); DNA damage response > nucleotide excision repair (NER) > transcription-coupled nucleotide excision repair (TC-NER) (8); DNA damage response > nucleotide excision repair (NER) > multi-functional TFIIh complex (17); DNA damage response > nucleotide excision repair (NER) > XPF-ERCC1 DNA repair endonuclease complex (2); DNA damage response > nucleotide excision repair (NER) > DNA repair endonuclease (XPG) (1)
